CTP biosynthesis via de novo pathway in Notiomystis cincta

Class: Pyrimidine metabolism. Proteins placed by automatic annotation (unreviewed entries).

Sub-pathway: CTP from UDP
Step 2 of 2: CTP synthase (glutamine hydrolyzing) (EC 6.3.4.2). Genes: Ctps2 (NOTCIN_R06604, A0A7K6UY53), Ctps1 (NOTCIN_R09624, A0A7K6V362)
  UTP + L-glutamine + ATP + H2O = CTP + L-glutamate + ADP + phosphate + 2 H(+) [RHEA:26426]
